Pentose phosphate pathway - Acinetobacter haemolyticus
KEGG pathway ahl00030
Organism: Acinetobacter haemolyticus (Prokaryotes > Bacteria > other Gammaproteobacteria > Acinetobacter)
The steps and any description are KEGG's general ones. This genome's genes are matched to them by orthology.
Class: Metabolism > Carbohydrate metabolism

Pentose phosphate pathway, non-oxidative phase, fructose-6P => ribose-5P (module M00007, complete in this genome)
(1) D-Fructose 6-phosphate + D-Glyceraldehyde 3-phosphate <=> D-Erythrose 4-phosphate + D-Xylulose 5-phosphate (R01067, EC 2.2.1.1). Catalysed by transketolase: AHTJS_06995.
(2) D-Erythrose 4-phosphate + D-Fructose 6-phosphate <=> Sedoheptulose 7-phosphate + D-Glyceraldehyde 3-phosphate. Sedoheptulose 7-phosphate + D-Glyceraldehyde 3-phosphate <=> D-Erythrose 4-phosphate + D-Fructose 6-phosphate (R08575, EC 2.2.1.2). Catalysed by transaldolase: AHTJS_06625.
(3) Sedoheptulose 7-phosphate + D-Glyceraldehyde 3-phosphate <=> D-Ribose 5-phosphate + D-Xylulose 5-phosphate (R01641, EC 2.2.1.1). Catalysed by transketolase: AHTJS_06995.
(4) D-Xylulose 5-phosphate <=> D-Ribulose 5-phosphate. D-Ribulose 5-phosphate <=> D-Xylulose 5-phosphate (R01529, EC 5.1.3.1). Catalysed by ribulose-phosphate 3-epimerase: AHTJS_12815.
(5) D-Ribulose 5-phosphate <=> D-Ribose 5-phosphate. D-Ribose 5-phosphate <=> D-Ribulose 5-phosphate (R01056, EC 5.3.1.6). Catalysed by ribose 5-phosphate isomerase A: AHTJS_08380.

Pentose phosphate pathway (Pentose phosphate cycle) (module M00004, partly present)
(1) beta-D-Glucose 6-phosphate => D-Glucono-1,5-lactone 6-phosphate. Reaction R02736 or R10907. No gene is listed for this step.
(2) D-Glucono-1,5-lactone 6-phosphate => 6-Phospho-D-gluconate. Reaction R02035. No gene is listed for this step.
(3) 6-Phospho-D-gluconate => D-Ribulose 5-phosphate. Reaction R01528 or R10221. No gene is listed for this step.
(4) D-Ribulose 5-phosphate <=> D-Xylulose 5-phosphate. Reaction R01529 (AHTJS_12815), as in step 4 of module M00007.
(5) From the product of step 3: D-Ribulose 5-phosphate <=> D-Ribose 5-phosphate. Reaction R01056 (AHTJS_08380), as in step 5 of module M00007.
(6) D-Ribose 5-phosphate + D-Xylulose 5-phosphate <=> Sedoheptulose 7-phosphate + D-Glyceraldehyde 3-phosphate. Reaction R01641 (AHTJS_06995), as in step 3 of module M00007.
(7) Sedoheptulose 7-phosphate + D-Glyceraldehyde 3-phosphate <=> D-Erythrose 4-phosphate + D-Fructose 6-phosphate. Reaction R08575 (AHTJS_06625), as in step 2 of module M00007.
(8) D-Erythrose 4-phosphate + D-Xylulose 5-phosphate <=> D-Fructose 6-phosphate + D-Glyceraldehyde 3-phosphate. Reaction R01067 (AHTJS_06995), as in step 1 of module M00007.
(9) D-Fructose 6-phosphate <=> alpha-D-Glucose 6-phosphate. alpha-D-Glucose 6-phosphate <=> D-Fructose 6-phosphate (R13199, EC 5.3.1.9). Catalysed by glucose-6-phosphate isomerase: AHTJS_16360.
(10) alpha-D-Glucose 6-phosphate <=> beta-D-Glucose 6-phosphate (R02739, EC 5.3.1.9). Catalysed by glucose-6-phosphate isomerase: AHTJS_16360.

Further reactions
D-Fructose 1,6-bisphosphate <=> D-Glyceraldehyde 3-phosphate. D-Fructose 1,6-bisphosphate <=> Glycerone phosphate + D-Glyceraldehyde 3-phosphate (R01068, EC 4.1.2.13). Catalysed by fructose-bisphosphate aldolase, class II: AHTJS_08770.
D-Ribose 5-phosphate <=> 5-Phospho-alpha-D-ribose 1-diphosphate. ATP + D-Ribose 5-phosphate <=> AMP + 5-Phospho-alpha-D-ribose 1-diphosphate (R01049, EC 2.7.6.1). Catalysed by ribose-phosphate pyrophosphokinase: AHTJS_12140.
D-Fructose 1,6-bisphosphate => D-Fructose 6-phosphate. D-Fructose 1,6-bisphosphate + H2O <=> D-Fructose 6-phosphate + Orthophosphate (R00762, EC 3.1.3.11). Catalysed by fructose-1,6-bisphosphatase I: AHTJS_04625.
alpha-D-Glucose 6-phosphate <=> beta-D-Fructose 6-phosphate (R02740, EC 5.3.1.9). Catalysed by glucose-6-phosphate isomerase: AHTJS_16360.
D-Gluconic acid <=> 2-Keto-D-gluconic acid. D-Gluconic acid + NADP+ <=> 2-Keto-D-gluconic acid + NADPH + H+ (R01739, EC 1.1.1.215). Catalysed by glyoxylate/hydroxypyruvate/2-ketogluconate reductase: AHTJS_05350.
alpha-D-Ribose 1-phosphate <=> D-Ribose 5-phosphate (R01057, EC 5.4.2.2). Catalysed by phosphomannomutase / phosphoglucomutase: AHTJS_11890.
D-Glucose => D-Glucono-1,5-lactone. D-Glucose + Ubiquinone <=> D-Glucono-1,5-lactone + Ubiquinol (R06620, EC 1.1.5.2). Catalysed by quinoprotein glucose dehydrogenase: AHTJS_03220.

Modules complete in this genome
PRPP biosynthesis, ribose-5P => PRPP (M00005)
Pentose phosphate pathway, non-oxidative phase, fructose-6P => ribose-5P (M00007)
